MapMan bin: RNA processing > pre-RNA splicing > U2-type-intron-specific major spliceosome > U1/U2/U4/U5-associated Sm accessory ribonucleoprotein complex > component Sm-B
Species: Oryza sativa Japonica Group
Database: MapMan bin assignment (MapMan store resource 541)
Identifier: 16.1.1.6.1
Parent bin: RNA processing > pre-RNA splicing > U2-type-intron-specific major spliceosome > U1/U2/U4/U5-associated Sm accessory ribonucleoprotein complex

Genes assigned to this bin (1):
- LOC9270807 (uncharacterized LOC9270807)
